Lysine biosynthesis - Shigella dysenteriae 1617 (serotype 1)
KEGG pathway sdz00300
Organism: Shigella dysenteriae 1617 (serotype 1) (Prokaryotes > Bacteria > Enterobacteria > Shigella)
Genes are placed on KEGG's reference pathway by orthology. The organism may not use every step.
Class: Metabolism > Amino acid metabolism

Lysine biosynthesis, succinyl-DAP pathway, aspartate => lysine (module M00016, complete in this genome):
1) L-Aspartate => 4-Phospho-L-aspartate. ATP + L-Aspartate <=> ADP + 4-Phospho-L-aspartate (R00480, EC 2.7.2.4). Catalysed by aspartate kinase: Asd1617_05541; bifunctional aspartokinase / homoserine dehydrogenase 1: Asd1617_00001; bifunctional aspartokinase / homoserine dehydrogenase 2: Asd1617_04967.
2) 4-Phospho-L-aspartate => L-Aspartate 4-semialdehyde. L-Aspartate 4-semialdehyde + Orthophosphate + NADP+ <=> 4-Phospho-L-aspartate + NADPH + H+ (R02291, EC 1.2.1.11). Catalysed by aspartate-semialdehyde dehydrogenase: Asd1617_04728.
3) L-Aspartate 4-semialdehyde => (2S,4S)-4-Hydroxy-2,3,4,5-tetrahydrodipicolinate. L-Aspartate 4-semialdehyde + Pyruvate <=> (2S,4S)-4-Hydroxy-2,3,4,5-tetrahydrodipicolinate + H2O (R10147, EC 4.3.3.7). Catalysed by 4-hydroxy-tetrahydrodipicolinate synthase: Asd1617_03592.
4) (2S,4S)-4-Hydroxy-2,3,4,5-tetrahydrodipicolinate => 2,3,4,5-Tetrahydrodipicolinate. 2,3,4,5-Tetrahydrodipicolinate + NAD+ + H2O <=> (2S,4S)-4-Hydroxy-2,3,4,5-tetrahydrodipicolinate + NADH + H+ (R04198, EC 1.17.1.8). Catalysed by 4-hydroxy-tetrahydrodipicolinate reductase: Asd1617_00057. Alternatively: 2,3,4,5-Tetrahydrodipicolinate + NADP+ + H2O <=> (2S,4S)-4-Hydroxy-2,3,4,5-tetrahydrodipicolinate + NADPH + H+ (R04199, EC 1.17.1.8). Catalysed by 4-hydroxy-tetrahydrodipicolinate reductase: Asd1617_00057.
5) 2,3,4,5-Tetrahydrodipicolinate => N-Succinyl-2-L-amino-6-oxoheptanedioate. Succinyl-CoA + 2,3,4,5-Tetrahydrodipicolinate + H2O <=> CoA + N-Succinyl-2-L-amino-6-oxoheptanedioate (R04365, EC 2.3.1.117). Catalysed by 2,3,4,5-tetrahydropyridine-2,6-dicarboxylate N-succinyltransferase: Asd1617_00222.
6) N-Succinyl-2-L-amino-6-oxoheptanedioate <=> N-Succinyl-LL-2,6-diaminoheptanedioate. N-Succinyl-LL-2,6-diaminoheptanedioate + 2-Oxoglutarate <=> N-Succinyl-2-L-amino-6-oxoheptanedioate + L-Glutamate (R04475, EC 2.6.1.17). Catalysed by acetylornithine/N-succinyldiaminopimelate aminotransferase: Asd1617_04644.
7) N-Succinyl-LL-2,6-diaminoheptanedioate => LL-2,6-Diaminoheptanedioate. N-Succinyl-LL-2,6-diaminoheptanedioate + H2O <=> Succinate + LL-2,6-Diaminoheptanedioate (R02734, EC 3.5.1.18). Catalysed by succinyl-diaminopimelate desuccinylase: Asd1617_03577.
8) LL-2,6-Diaminoheptanedioate <=> meso-2,6-Diaminoheptanedioate (R02735, EC 5.1.1.7). Catalysed by diaminopimelate epimerase: Asd1617_05160.
9) meso-2,6-Diaminoheptanedioate => L-Lysine. meso-2,6-Diaminoheptanedioate <=> L-Lysine + CO2 (R00451, EC 4.1.1.20). Catalysed by diaminopimelate decarboxylase: Asd1617_04089.

Further reactions:
meso-2,6-Diaminoheptanedioate => UDP-N-acetylmuramoyl-L-alanyl-gamma-D-glutamyl-meso-2,6-diaminopimelate. ATP + UDP-N-acetylmuramoyl-L-alanyl-D-glutamate + meso-2,6-Diaminoheptanedioate <=> ADP + Orthophosphate + UDP-N-acetylmuramoyl-L-alanyl-gamma-D-glutamyl-meso-2,6-diaminopimelate (R02788, EC 6.3.2.13). Catalysed by UDP-N-acetylmuramoyl-L-alanyl-D-glutamate--2,6-diaminopimelate ligase: Asd1617_00136.
UDP-N-acetylmuramoyl-L-alanyl-gamma-D-glutamyl-meso-2,6-diaminopimelate => UDP-N-acetylmuramoyl-L-alanyl-D-glutamyl-6-carboxy-L-lysyl-D-alanyl-D-alanine. ATP + UDP-N-acetylmuramoyl-L-alanyl-gamma-D-glutamyl-meso-2,6-diaminopimelate + D-Alanyl-D-alanine <=> ADP + Orthophosphate + UDP-N-acetylmuramoyl-L-alanyl-D-glutamyl-6-carboxy-L-lysyl-D-alanyl-D-alanine (R04617, EC 6.3.2.10). Catalysed by UDP-N-acetylmuramoyl-tripeptide--D-alanyl-D-alanine ligase: Asd1617_00137.
L-Homoserine <=> L-Aspartate 4-semialdehyde. L-Homoserine + NAD+ <=> L-Aspartate 4-semialdehyde + NADH + H+ (R01773, EC 1.1.1.3). Catalysed by bifunctional aspartokinase / homoserine dehydrogenase 1: Asd1617_00001; bifunctional aspartokinase / homoserine dehydrogenase 2: Asd1617_04967.
L-Homoserine <=> L-Aspartate 4-semialdehyde. L-Homoserine + NADP+ <=> L-Aspartate 4-semialdehyde + NADPH + H+ (R01775, EC 1.1.1.3). Catalysed by bifunctional aspartokinase / homoserine dehydrogenase 1: Asd1617_00001; bifunctional aspartokinase / homoserine dehydrogenase 2: Asd1617_04967.

Modules complete in this genome:
Lysine biosynthesis, succinyl-DAP pathway, aspartate => lysine (M00016)
